Organism: Marchantia polymorpha
Source: MapMan bin assignment (MapMan store resource 538)

Genes assigned to this bin (1):
- mapoly0108s0029

MapMan bin: Chromatin organisation > post-translational histone modification > histone methylation > JmjC-domain histone demethylase activities > histone demethylase (PKDM11)
Identifier: 12.3.1.4.8
Parent bin: Chromatin organisation > post-translational histone modification > histone methylation > JmjC-domain histone demethylase activities
